# DNA damage response > DNA repair polymerase activities > DNA polymerase theta (TEB)

Organism: Cardamine hirsuta
Source: MapMan bin assignment (PLAZA 5.0)

Genes assigned to this bin (1):
- CARHR240680

Identifier: 14.2.2
Parent bin: DNA damage response > DNA repair polymerase activities
